Inorganic Ion Transport and Metabolism in Halobacillus massiliensis Marseille P3554
Subsystem of EMBL GEMs Halobacillus massiliensis Marseille P3554, a genome-scale metabolic model of Halobacillus massiliensis Marseille P3554. It holds 19 reactions and 12 genes.
The model file names no subsystems; reactions are grouped by the subsystem or pathway that their identifiers have in BiGG, VMH, KEGG or MetaCyc, so a group may be only a fragment of its pathway.

reaction | equation | compartment | EC | gene rule | PMID
Calcium / sodium antiporter (1:1) | Calcium [cytosol] + Sodium [periplasm] <=> Sodium [cytosol] + Calcium [periplasm] | several | - | WP_082235482.1 | -
Cadmium (+2) transport in via permease (no H+) | Cadmium [periplasm] => Cadmium [cytosol] | several | - | WP_082234397.1 | -
Cobalt transport in via permease (no H+) | Co2+ [periplasm] => Co2+ [cytosol] | several | - | WP_082234397.1 | -
Copper transport in via permease (no H+) | Cu2+ [periplasm] => Cu2+ [cytosol] | several | - | WP_082234397.1 | -
FMNH2-dependent monooxygenase (butanesulfonate) | Butanesulfonate + Reduced FMN + O2 => Butanal + FMN + H+ + H2O + Sulfite | cytosol | 1.14.14.5 | - | -
Iron (II) transport via ABC system (periplasm) | ATP [cytosol] + H2O [cytosol] + Fe2+ [periplasm] => ADP [cytosol] + Fe2+ [cytosol] + H+ [cytosol] + Phosphate [cytosol] | several | - | WP_082233711.1 or WP_082235854.1 | -
Iron (+2) transport in via permease (no H+) | Fe2+ [periplasm] => Fe2+ [cytosol] | several | - | WP_082234397.1 | -
Iron (III) transport via ABC system (periplasm to cytoplasm) | ATP [cytosol] + H2O [cytosol] + Fe3+ [periplasm] => ADP [cytosol] + Fe3+ [cytosol] + H+ [cytosol] + Phosphate [cytosol] | several | 3.6.3.30 | WP_082232547.1 and WP_082232548.1 and WP_082235878.1 | -
Fe-enterobactin transport via ABC system (periplasm) | ATP [cytosol] + H2O [cytosol] + Fe-enterobactin [periplasm] => ADP [cytosol] + Fe-enterobactin [cytosol] + H+ [cytosol] + Phosphate [cytosol] | several | 3.6.3.34 | - | -
Fe-enterobactin reduction (Fe(III)-unloading) | FADH2 + 2 Fe-enterobactin => 2 Enterochelin + FAD + 2 Fe2+ + 2 H+ | cytosol | - | - | -
Enterochelin transport (secretion periplasm) | Enterochelin [periplasm] + H+ [periplasm] => H+ [cytosol] + Enterochelin [extracellular space] | several | - | - | -
Potassium transport out via proton antiport (periplasm) | Potassium [cytosol] + H+ [periplasm] => H+ [cytosol] + Potassium [periplasm] | several | - | WP_082235264.1 | -
Magnesium (Mg+2) ABC transporter (ubtake, periplasm) | ATP [cytosol] + H2O [cytosol] + Magnesium [periplasm] => ADP [cytosol] + H+ [cytosol] + Magnesium [cytosol] + Phosphate [cytosol] | several | 3.6.3.2 | WP_082235801.1 | -
Manganese transport in via permease (no H+) | Mn2+ [periplasm] => Mn2+ [cytosol] | several | - | WP_082234397.1 | -
Sodium transport out via proton antiport (cytoplasm to periplasm) | Sodium [cytosol] + H+ [periplasm] => H+ [cytosol] + Sodium [periplasm] | several | - | WP_082232563.1 or WP_082232771.1 or WP_082235264.1 | -
Ammonia reversible transport (periplasm) | Ammonium [periplasm] <=> Ammonium [cytosol] | several | - | none (spontaneous) | -
Nitrite transport in via proton symport, reversible (periplasm) | H+ [periplasm] + Nitrite [periplasm] <=> H+ [cytosol] + Nitrite [cytosol] | several | - | - | -
Zinc (Zn+2) ABC transporter, efflux (periplasm) | ATP [cytosol] + H2O [cytosol] + Zinc [cytosol] => ADP [cytosol] + H+ [cytosol] + Phosphate [cytosol] + Zinc [periplasm] | several | 3.6.3.5 | WP_082233469.1 | -
Zinc transport in via permease (no H+) | Zinc [periplasm] => Zinc [cytosol] | several | - | WP_082234397.1 | -

Genes: WP_082235482.1, WP_082234397.1, WP_082233711.1, WP_082235854.1, WP_082232547.1, WP_082232548.1, WP_082235878.1, WP_082235264.1, WP_082235801.1, WP_082232563.1, WP_082232771.1, WP_082233469.1